A KEGG organism pathway
Organism: Phanerochaete carnosa (Eukaryotes > Fungi > Basidiomycetes > Agaricomycetes)
Projected from a reference pathway through KEGG orthologs, so not all of it need apply to this organism.

## Reaction sequence 1 (genes listed for only part of it)
1. (6Z,9Z,12Z,15Z,18Z,21Z)-Tetracosahexaenoyl-CoA => (2E,6Z,9Z,12Z,15Z,18Z,21Z)-Tetracosaheptaenoyl-CoA. (6Z,9Z,12Z,15Z,18Z,21Z)-Tetracosahexaenoyl-CoA + Oxygen <=> (2E,6Z,9Z,12Z,15Z,18Z,21Z)-Tetracosaheptaenoyl-CoA + Hydrogen peroxide (R07934, EC 1.3.3.6). Catalysed by acyl-CoA oxidase: PHACADRAFT_260805, PHACADRAFT_115441, PHACADRAFT_138443, PHACADRAFT_145387, PHACADRAFT_164229.
2. (2E,6Z,9Z,12Z,15Z,18Z,21Z)-Tetracosaheptaenoyl-CoA => (3R,6Z,9Z,12Z,15Z,18Z,21Z)-3-Hydroxytetracosahexaenoyl-CoA. Reaction R07935. No gene is listed for this step.
3. (3R,6Z,9Z,12Z,15Z,18Z,21Z)-3-Hydroxytetracosahexaenoyl-CoA => (6Z,9Z,12Z,15Z,18Z,21Z)-3-Oxotetracosahexaenoyl-CoA. Reaction R07936. No gene is listed for this step.
4. (6Z,9Z,12Z,15Z,18Z,21Z)-3-Oxotetracosahexaenoyl-CoA => (4Z,7Z,10Z,13Z,16Z,19Z)-Docosahexaenoyl-CoA. (4Z,7Z,10Z,13Z,16Z,19Z)-Docosahexaenoyl-CoA + Acetyl-CoA <=> CoA + (6Z,9Z,12Z,15Z,18Z,21Z)-3-Oxotetracosahexaenoyl-CoA (R07937, EC 2.3.1.16, 2.3.1.176). Catalysed by acetyl-CoA acyltransferase 1: PHACADRAFT_247831, PHACADRAFT_247312, PHACADRAFT_178902; sterol carrier protein 2: PHACADRAFT_246837.
5. New starting compound: (6Z,9Z,12Z,15Z,18Z)-Tetracosapentaenoyl-CoA => (2E,6Z,9Z,12Z,15Z,18Z)-Tetracosahexaenoyl-CoA. (6Z,9Z,12Z,15Z,18Z)-Tetracosapentaenoyl-CoA + Oxygen <=> (2E,6Z,9Z,12Z,15Z,18Z)-Tetracosahexaenoyl-CoA + Hydrogen peroxide (R07950, EC 1.3.3.6). Catalysed by acyl-CoA oxidase: PHACADRAFT_260805, PHACADRAFT_115441, PHACADRAFT_138443, PHACADRAFT_145387, PHACADRAFT_164229.
6. (2E,6Z,9Z,12Z,15Z,18Z)-Tetracosahexaenoyl-CoA => (3R,6Z,9Z,12Z,15Z,18Z)-3-Hydroxytetracosapentaenoyl-CoA. Reaction R07951. No gene is listed for this step.
7. (3R,6Z,9Z,12Z,15Z,18Z)-3-Hydroxytetracosapentaenoyl-CoA => (6Z,9Z,12Z,15Z,18Z)-3-Oxotetracosapentaenoyl-CoA. Reaction R07952. No gene is listed for this step.
8. (6Z,9Z,12Z,15Z,18Z)-3-Oxotetracosapentaenoyl-CoA => (4Z,7Z,10Z,13Z,16Z)-Docosapentaenoyl-CoA. (4Z,7Z,10Z,13Z,16Z)-Docosapentaenoyl-CoA + Acetyl-CoA <=> CoA + (6Z,9Z,12Z,15Z,18Z)-3-Oxotetracosapentaenoyl-CoA (R07953, EC 2.3.1.16, 2.3.1.176). Catalysed by acetyl-CoA acyltransferase 1: PHACADRAFT_247831, PHACADRAFT_247312, PHACADRAFT_178902; sterol carrier protein 2: PHACADRAFT_246837.

## Further reactions
* Palmitoyl-CoA => 3-Oxostearoyl-CoA + CO2 + CoA. Malonyl-CoA + Palmitoyl-CoA <=> 3-Oxostearoyl-CoA + CoA + CO2 (R07758, EC 2.3.1.199). Catalysed by fatty acid elongase 3: PHACADRAFT_180203.
* 3-Oxostearoyl-CoA + NADPH + H+ => NADP+ + 3-Hydroxyoctadecanoyl-CoA. 3-Oxostearoyl-CoA + NADPH + H+ <=> 3-Hydroxyoctadecanoyl-CoA + NADP+ (R07759, EC 1.1.1.330). Catalysed by 17beta-estradiol 17-dehydrogenase / very-long-chain 3-oxoacyl-CoA reductase: PHACADRAFT_254970, PHACADRAFT_257722.
* 3-Hydroxyoctadecanoyl-CoA => (2E)-Octadecenoyl-CoA. 3-Hydroxyoctadecanoyl-CoA <=> (2E)-Octadecenoyl-CoA + H2O (R07760, EC 4.2.1.134). Catalysed by very-long-chain (3R)-3-hydroxyacyl-CoA dehydratase: PHACADRAFT_258569.
* NADPH + H+ + (2E)-Octadecenoyl-CoA => Stearoyl-CoA. (2E)-Octadecenoyl-CoA + NADPH + H+ <=> Stearoyl-CoA + NADP+ (R07761, EC 1.3.1.93). Catalysed by very-long-chain enoyl-CoA reductase: PHACADRAFT_89473.
* Stearoyl-CoA => Oleoyl-CoA. Stearoyl-CoA + 2 Ferrocytochrome b5 + Oxygen + 2 H+ <=> Oleoyl-CoA + 2 Ferricytochrome b5 + 2 H2O (R02222, EC 1.14.19.1). Catalysed by stearoyl-CoA desaturase (Delta-9 desaturase): PHACADRAFT_250168, PHACADRAFT_194778, PHACADRAFT_194167, PHACADRAFT_119110, PHACADRAFT_212382, PHACADRAFT_156838.
* Links Oleoyl-CoA and Linoleoyl-CoA. Oleoyl-CoA + 2 Ferrocytochrome b5 + Oxygen + 2 H+ <=> Linoleoyl-CoA + 2 Ferricytochrome b5 + 2 H2O (R11043, EC 1.14.19.6). Catalysed by omega-6 fatty acid desaturase / acyl-lipid omega-6 desaturase (Delta-12 desaturase): PHACADRAFT_265001.
* Palmitoyl-CoA => Palmitoleoyl-CoA. Palmitoyl-CoA + 2 Ferrocytochrome b5 + Oxygen + 2 H+ <=> Palmitoleoyl-CoA + 2 Ferricytochrome b5 + 2 H2O (R12173, EC 1.14.19.1). Catalysed by stearoyl-CoA desaturase (Delta-9 desaturase): PHACADRAFT_250168, PHACADRAFT_194778, PHACADRAFT_194167, PHACADRAFT_119110, PHACADRAFT_212382, PHACADRAFT_156838.

Name of this pathway: Biosynthesis of unsaturated fatty acids - Phanerochaete carnosa
KEGG pathway pco01040
Class: Metabolism > Lipid metabolism

## Modules complete in this genome
* Fatty acid elongation in endoplasmic reticulum (M00415)
